A KEGG organism pathway
Organism: Aceticella autotrophica (Prokaryotes > Bacteria > Clostridia > Aceticella)
The steps and any description are KEGG's general ones. This genome's genes are matched to them by orthology.
Only part of this genome's gene assignments is listed here.

[Genes]
ACETAC_01600: N-acetylmuramoyl-L-alanine amidase [K01448; EC 3.5.1.28]
ACETAC_08605: N-acetylmuramoyl-L-alanine amidase [K01448; EC 3.5.1.28]
cwlD (ACETAC_10460): N-acetylmuramoyl-L-alanine amidase CwlD [K01448; EC 3.5.1.28]
ACETAC_00620: trypsin-like peptidase domain-containing protein [K04771; EC 3.4.21.107]

The pathway described above: Cationic antimicrobial peptide (CAMP) resistance - Aceticella autotrophica
KEGG pathway aaut01503
Class: Human Diseases > Drug resistance: antimicrobial
